AMP biosynthesis via de novo pathway in Mangrovibacter phragmitis

Class: Purine metabolism. Proteins placed by automatic annotation (unreviewed entries).

Sub-pathway: AMP from IMP
Step 1 of 2: adenylosuccinate synthase (EC 6.3.4.4). Genes: purA (A9B99_08495, A0A1B7L235)
  IMP + L-aspartate + GTP = N(6)-(1,2-dicarboxyethyl)-AMP + GDP + phosphate + 2 H(+) [RHEA:15753]
Step 2 of 2: adenylosuccinate lyase (EC 4.3.2.2). Genes: A9B99_17255 (A0A1B7KY09)
  N(6)-(1,2-dicarboxyethyl)-AMP = fumarate + AMP [RHEA:16853]
  (2S)-2-[5-amino-1-(5-phospho-beta-D-ribosyl)imidazole-4-carboxamido]succinate = 5-amino-1-(5-phospho-beta-D-ribosyl)imidazole-4-carboxamide + fumarate [RHEA:23920]
